A KEGG organism pathway
Organism: Dermacoccus abyssi (Prokaryotes > Bacteria > Actinomycetota > Dermacoccus)
The steps and any description are KEGG's general ones. This genome's genes are matched to them by orthology.

Genes
  mfd (FV141_10425): transcription-repair coupling factor [K03723; EC 5.6.2.4]
  uvrA (FV141_07050): excinuclease ABC subunit UvrA [K03701]
  uvrB (FV141_07070): excinuclease ABC subunit UvrB [K03702]
  uvrC (FV141_07040): excinuclease ABC subunit UvrC [K03703]
  pcrA (FV141_10060): DNA helicase PcrA [K03657; EC 5.6.2.4]
  FV141_03905: ATP-dependent helicase [K03657; EC 5.6.2.4]
  FV141_03920: ATP-dependent DNA helicase UvrD2 [K03657; EC 5.6.2.4]
  polA (FV141_07300): DNA polymerase I [K02335; EC 2.7.7.7]
  ligA (FV141_04430): NAD-dependent DNA ligase LigA [K01972; EC 6.5.1.2]
  FV141_02815: DEAD/DEAH box helicase [K10843; EC 5.6.2.4]

Name of this pathway: Nucleotide excision repair - Dermacoccus abyssi
KEGG pathway day03420
Class: Genetic Information Processing > Replication and repair
